RNA biosynthesis > organelle machinery > RNA polymerase activities > plastid-encoded RNA polymerase (PEP) complex > core components > core component RpoC2
Panicum hallii, MapMan bin assignment (PLAZA 5.0)

Identifier: 15.6.1.2.1.4
Parent bin: RNA biosynthesis > organelle machinery > RNA polymerase activities > plastid-encoded RNA polymerase (PEP) complex > core components

Genes assigned to this bin (3):
- Pahal.2G129700
- Pahal.3G359650
- Pahal.4G105500
